Cell cycle organisation > germline development > gamete fusion > gamete interaction factor (EC1)
Secale cereale, MapMan bin assignment (PLAZA 5.0)

Identifier: 13.7.2.4
Parent bin: Cell cycle organisation > germline development > gamete fusion

Genes assigned to this bin (6):
GWHGASIY038807 GWHGASIY033550 GWHGASIY041464 GWHGASIY018974 GWHGASIY041112 GWHGASIY043784
